A KEGG organism pathway
Organism: Maylandia zebra (zebra mbuna) (Eukaryotes > Animals > Fishes > other Teleostei)
The steps and any description are KEGG's general ones. This genome's genes are matched to them by orthology.

Genes
* pole (101477333): DNA polymerase epsilon catalytic subunit A [K02324; EC 2.7.7.7]
* pole2 (101463678): DNA polymerase epsilon subunit 2 [K02325; EC 2.7.7.7]
* pole3 (101472104): DNA polymerase epsilon subunit 3 [K02326; EC 2.7.7.7]
* pold1 (101484970): DNA polymerase delta catalytic subunit [K02327; EC 2.7.7.7]
* pold2 (101465712): DNA polymerase delta subunit 2 [K02328]
* polb (101474836): DNA polymerase beta [K02330; EC 2.7.7.7, 4.2.99.-]
* polg (101487408): DNA polymerase subunit gamma-1 [K02332; EC 2.7.7.7]
* polg2 (101470248): DNA polymerase subunit gamma-2, mitochondrial [K02333]
* pold3 (101470862): DNA polymerase delta subunit 3 [K03504]
* pold4 (101483406): DNA polymerase delta subunit 4 [K03505]
* pole4 (101474498): DNA polymerase epsilon subunit 4 [K03506; EC 2.7.7.7]
* poll (101473944): DNA polymerase lambda [K03512; EC 2.7.7.7, 4.2.99.-]
* mutyh (101474699): adenine DNA glycosylase isoform X1 [K03575; EC 3.2.2.31]
* unga (101485409): uracil-DNA glycosylase isoform X1 [K03648; EC 3.2.2.27]
* mpg (101478861): DNA-3-methyladenine glycosylase [K03652; EC 3.2.2.21]
* ogg1 (101475812): N-glycosylase/DNA lyase [K03660; EC 3.2.2.-, 4.2.99.18]
* fen1 (101478964): flap endonuclease 1 [K04799; EC 3.1.-.-]
* zgc:110269 (101485698): probable flap endonuclease 1 homolog isoform X1 [K04799; EC 3.1.-.-]
* pcna (101482883): proliferating cell nuclear antigen [K04802]
* parga (101470410): poly(ADP-ribose) glycohydrolase isoform X1 [K07759; EC 3.2.1.143]
* pargl (101472617): poly(ADP-ribose) glycohydrolase isoform X1 [K07759; EC 3.2.1.143]
* 101473737: poly(ADP-ribose) glycohydrolase [K07759; EC 3.2.1.143]
* pnkp (101480033): bifunctional polynucleotide phosphatase/kinase [K08073; EC 3.1.3.32, 2.7.1.78]
* neil1 (101474128): endonuclease 8-like 1 isoform X1 [K10567; EC 3.2.2.-, 4.2.99.18]
* neil3 (101465661): endonuclease 8-like 3 isoform X1 [K10569; EC 3.2.2.-, 4.2.99.18]
* lig1 (101479550): DNA ligase 1 [K10747; EC 6.5.1.1, 6.5.1.6, 6.5.1.7]
* rfc1 (101476928): replication factor C subunit 1 [K10754]
* rfc4 (101480490): replication factor C subunit 4 [K10755]
* rfc2 (101487225): replication factor C subunit 2 [K10755]
* rfc3 (101475542): replication factor C subunit 3 [K10756]
* rfc5 (101484098): replication factor C subunit 5 [K10756]
* apex1 (101472544): DNA-(apurinic or apyrimidinic site) lyase [K10771; EC 3.1.11.2]
* si:ch211-141o9.10 (101485194): uncharacterized protein LOC101485194 [K10771; EC 3.1.11.2]
* nthl1 (101469961): endonuclease III-like protein 1 isoform X1 [K10773; EC 3.2.2.-, 4.2.99.18]
* lig3 (101481263): DNA ligase 3 [K10776; EC 6.5.1.1]
* parp2 (101468994): poly [ADP-ribose] polymerase 2 isoform X1 [K10798, K28005; EC 2.4.2.-, 2.4.2.30]
* parp4 (101473411): poly [ADP-ribose] polymerase 4 isoform X1 [K10798; EC 2.4.2.-]
* parp3 (101484653): poly [ADP-ribose] polymerase 3 isoform X1 [K10798; EC 2.4.2.-]
* smug1 (101469528): single-strand selective monofunctional uracil DNA glycosylase [K10800; EC 3.2.2.-]
* mbd4 (101484756): methyl-CpG-binding domain protein 4 [K10801; EC 3.2.2.-]
* hmgb1b (101465110): high mobility group protein B1 [K10802]
* hmgb1a (101478854): high mobility group protein B1 [K10802]
* xrcc1 (101472637): DNA repair protein XRCC1 [K10803]
* tdp1 (101475183): tyrosyl-DNA phosphodiesterase 1 [K10862; EC 3.1.4.-]
* aptx (101466233): aprataxin isoform X1 [K10863; EC 3.6.1.70, 3.6.1.71, 3.6.1.72]
* adprs (101480510): poly(ADP-ribose) glycohydrolase ARH3 [K11687; EC 3.2.1.143]
* tdg.1 (101483821): G/T mismatch-specific thymine DNA glycosylase isoform X1 [K20813; EC 3.2.2.29]
* tdg.2 (101484631): G/T mismatch-specific thymine DNA glycosylase [K20813; EC 3.2.2.29]
* parp1 (101472874): poly [ADP-ribose] polymerase 1 [K24070; EC 2.4.2.30]

This pathway is Base excision repair - Maylandia zebra (zebra mbuna).
KEGG pathway mze03410
Class: Genetic Information Processing > Replication and repair

Base excision repair (BER) is the predominant DNA damage repair pathway for the processing of small base lesions, derived from oxidation and alkylation damages. BER is normally defined as DNA repair initiated by lesion-specific DNA glycosylases and completed by either of the two sub-pathways: short-patch BER where only one nucleotide is replaced and long-patch BER where 2-13 nucleotides are replaced. Each sub-pathway of BER relies on the formation of protein complexes that assemble at the site of the DNA lesion and facilitate repair in a coordinated fashion. This process of complex formation appears to provide an increase in specificity and efficiency to the BER pathway, thereby facilitating the maintenance of genome integrity by preventing the accumulation of highly toxic repair intermediates.
